Histidine metabolism - Triticum aestivum (bread wheat)
KEGG pathway taes00340
Organism: Triticum aestivum (bread wheat) (Eukaryotes > Plants > Monocots > Grass family)
Derived from the reference map by orthology, which does not show that the pathway is active here.
Class: Metabolism > Amino acid metabolism

Histidine biosynthesis, PRPP => histidine (module M00026, complete in this genome):
Step 1: 5-Phospho-alpha-D-ribose 1-diphosphate <=> 1-(5-Phospho-D-ribosyl)-ATP. 1-(5-Phospho-D-ribosyl)-ATP + Diphosphate <=> ATP + 5-Phospho-alpha-D-ribose 1-diphosphate (R01071, EC 2.4.2.17). Catalysed by ATP phosphoribosyltransferase: 123093639, 123098900, 123105841.
Step 2: 1-(5-Phospho-D-ribosyl)-ATP => Phosphoribosyl-AMP. 1-(5-Phospho-D-ribosyl)-ATP + H2O <=> Phosphoribosyl-AMP + Diphosphate (R04035, EC 3.6.1.31). Catalysed by phosphoribosyl-AMP cyclohydrolase / phosphoribosyl-ATP pyrophosphohydrolase: 123061105, 123069691, 123078177.
Step 3: Phosphoribosyl-AMP => 5-(5-Phospho-D-ribosylaminoformimino)-1-(5-phosphoribosyl)-imidazole-4-carboxamide. Phosphoribosyl-AMP + H2O <=> 5-(5-Phospho-D-ribosylaminoformimino)-1-(5-phosphoribosyl)-imidazole-4-carboxamide (R04037, EC 3.5.4.19). Catalysed by phosphoribosyl-AMP cyclohydrolase / phosphoribosyl-ATP pyrophosphohydrolase: 123061105, 123069691, 123078177.
Step 4: 5-(5-Phospho-D-ribosylaminoformimino)-1-(5-phosphoribosyl)-imidazole-4-carboxamide <=> N-(5'-Phospho-D-1'-ribulosylformimino)-5-amino-1-(5''-phospho-D-ribosyl)-4-imidazolecarboxamide (R04640, EC 5.3.1.16). Catalysed by phosphoribosylformimino-5-aminoimidazole carboxamide ribotide isomerase: 123055029, 123132103, 123160288, 123181943.
Step 5: N-(5'-Phospho-D-1'-ribulosylformimino)-5-amino-1-(5''-phospho-D-ribosyl)-4-imidazolecarboxamide => D-erythro-1-(Imidazol-4-yl)glycerol 3-phosphate. N-(5'-Phospho-D-1'-ribulosylformimino)-5-amino-1-(5''-phospho-D-ribosyl)-4-imidazolecarboxamide + L-Glutamine <=> D-erythro-1-(Imidazol-4-yl)glycerol 3-phosphate + 1-(5'-Phosphoribosyl)-5-amino-4-imidazolecarboxamide + L-Glutamate (R04558, EC 4.3.2.10). Catalysed by imidazole glycerol-phosphate synthase: 123085324, 123092717, 123098015.
Step 6: D-erythro-1-(Imidazol-4-yl)glycerol 3-phosphate => 3-(Imidazol-4-yl)-2-oxopropyl phosphate. D-erythro-1-(Imidazol-4-yl)glycerol 3-phosphate <=> 3-(Imidazol-4-yl)-2-oxopropyl phosphate + H2O (R03457, EC 4.2.1.19). Catalysed by imidazoleglycerol-phosphate dehydratase: 123039006, 123046726, 123139097, 123190436, 543224.
Step 7: 3-(Imidazol-4-yl)-2-oxopropyl phosphate <=> L-Histidinol phosphate. L-Histidinol phosphate + 2-Oxoglutarate <=> 3-(Imidazol-4-yl)-2-oxopropyl phosphate + L-Glutamate (R03243, EC 2.6.1.9). Catalysed by histidinol-phosphate aminotransferase: 123128149, 123137945, 123145245.
Step 8: L-Histidinol phosphate => L-Histidinol. L-Histidinol phosphate + H2O <=> L-Histidinol + Orthophosphate (R03013, EC 3.1.3.15). Catalysed by inositol-phosphate phosphatase / L-galactose 1-phosphate phosphatase / histidinol-phosphatase: 123060988, 123069600, 123078087.
Step 9: L-Histidinol => L-Histidinal. L-Histidinol + NAD+ <=> L-Histidinal + NADH + H+ (R03012, EC 1.1.1.23). Catalysed by histidinol dehydrogenase: 123045379, 123053221, 123189134.
Step 10: L-Histidinal => L-Histidine. L-Histidinal + H2O + NAD+ <=> L-Histidine + NADH + H+ (R01163, EC 1.1.1.23). Catalysed by histidinol dehydrogenase: 123045379, 123053221, 123189134.

Further reactions:
  Imidazole-4-acetaldehyde => Imidazole-4-acetate. Imidazole-4-acetaldehyde + NAD+ + H2O <=> Imidazole-4-acetate + NADH + H+ (R04065, EC 1.2.1.3). Catalysed by aldehyde dehydrogenase (NAD+): 123046171, 123054052, 123086691, 123090531, 123090535, 123091307, 123096283, 123102835, 123111064, 123120057, 123127862, 123128273, 123137778, 123137781, 123144959, 123144961, 123145386, 123150072, 123155636, 123169885, 123189943; aldehyde dehydrogenase family 7 member A1: 100682438, 123111970, 123121538.
  Carnosine => beta-Alanyl-N(pi)-methyl-L-histidine. S-Adenosyl-L-methionine + Carnosine <=> S-Adenosyl-L-homocysteine + beta-Alanyl-N(pi)-methyl-L-histidine (R02144, EC 2.1.1.22). Catalysed by carnosine N-methyltransferase: 123062555, 123139760, 123182598.

Compounds on the reference map, across all species:
L-Glutamate; 2-Oxoglutarate; L-Aspartate; 5-Phospho-alpha-D-ribose 1-diphosphate; L-Histidine; Carnosine; Histamine; N-Formimino-L-glutamate; Urocanate; L-Histidinol; N-Formyl-L-aspartate; N-Formyl-L-glutamate; L-Histidinol phosphate; N(pi)-Methyl-L-histidine; beta-Alanyl-N(pi)-methyl-L-histidine; 3-(Imidazol-4-yl)-2-oxopropyl phosphate; L-Histidinal; 1-(5-Phospho-D-ribosyl)-ATP; Phosphoribosyl-AMP; Imidazole-4-acetate; Imidazol-5-yl-pyruvate; N-Formimino-L-aspartate; 4-Imidazolone-5-propanoate; 1-(5-Phosphoribosyl)imidazole-4-acetate; D-erythro-1-(Imidazol-4-yl)glycerol 3-phosphate; 1-(5'-Phosphoribosyl)-5-amino-4-imidazolecarboxamide; 5-(5-Phospho-D-ribosylaminoformimino)-1-(5-phosphoribosyl)-imidazole-4-carboxamide; N-(5'-Phospho-D-1'-ribulosylformimino)-5-amino-1-(5''-phospho-D-ribosyl)-4-imidazolecarboxamide; N-Methylhistamine; Imidazole-4-acetaldehyde; (1-Ribosylimidazole)-4-acetate; 4-Imidazolone-5-acetate; 4-(beta-Acetylaminoethyl)imidazole; Hydantoin-5-propionate; Imidazole lactate; Ergothioneine; Thiourocanic acid; 4-Oxoglutaramate; Hercynine; Methylimidazole acetaldehyde; Methylimidazoleacetic acid; N-Carbamyl-L-glutamate; Isoglutamine; Formylisoglutamine; Dihydrourocanate; S-(Hercyn-2-yl)-L-cysteine S-oxide; gamma-L-Glutamyl-S-(hercyn-2-yl)-L-cysteine S-oxide

Modules complete in this genome:
  Histidine biosynthesis, PRPP => histidine (M00026)

Related pathways:
  Pentose phosphate pathway; Purine metabolism; Alanine, aspartate and glutamate metabolism
